Fatty acid biosynthesis in Microbacterium laevaniformans
Subsystem of 36807.3 (emmamglass/ProbioticsAndWomensHealth), a genome-scale metabolic model of Microbacterium laevaniformans. It holds 34 reactions and 18 genes.
The model file names no subsystems; reactions are grouped by the subsystem or pathway that their identifiers have in BiGG, VMH, KEGG or MetaCyc, so a group may be only a fragment of its pathway.
The model names genes by KEGG entries, such as rhy:RD110_05585. These are probably homologs, not this organism's own genes.

reaction | equation | compartment | EC | gene rule | PMID
(3R)-3-Hydroxypalmitoyl-[acyl-carrier-protein]:NADP+ oxidoreductase | R-3-hydroxypalmitoyl-acyl-carrierprotein- + NADP + 2 H+ ⇌ 3-oxohexadecanoyl-acp + NADPH | cytosol | 1.1.1.100, 2.3.1.85, 2.3.1.86 | rhy:RD110_05585 or mhos:CXR34_11330 or leif:HF024_17670 or gph:GEMMAAP_10890 or noo:FE634_05475 | -
3-oxoacyl-[acyl-carrier-protein] synthase | Myristoyl-ACP + Malonyl-acyl-carrierprotein- ⇌ CO2 + 3-oxohexadecanoyl-acp + ACP | cytosol | 2.3.1.179, 2.3.1.180, 2.3.1.41 | mhos:CXR34_10240 | -
3-oxo-hexanoyl-[acyl-carrier protein] synthase | Malonyl-acyl-carrierprotein- + Butyryl-ACP ⇌ CO2 + 3-Oxohexanoyl-[acp] + ACP | cytosol | 2.3.1.179, 2.3.1.180, 2.3.1.41 | mhos:CXR34_10240 | -
3-Hydroxyhexanoyl-[Acyl-Carrier Protein] Reductase | D-3-Hydroxyhexanoyl-[acp] + NADP ⇌ 3-Oxohexanoyl-[acp] + NADPH | cytosol | 1.1.1.100, 2.3.1.85, 2.3.1.86 | rhy:RD110_05585 or mhos:CXR34_11330 or leif:HF024_17670 or gph:GEMMAAP_10890 or noo:FE634_05475 | -
3-oxo-decanoyl-[acyl-carrier protein] synthase | Octanoyl-ACP + Malonyl-acyl-carrierprotein- ⇌ CO2 + 3-oxodecanoyl-acp + ACP | cytosol | 2.3.1.179, 2.3.1.180, 2.3.1.41 | mhos:CXR34_10240 | -
(3R)-3-Hydroxydecanoyl-[acyl-carrier-protein]:NADP+ oxidoreductase | (R)-3-Hydroxydecanoyl-[acyl-carrier protein] + NADP ⇌ 3-oxodecanoyl-acp + NADPH + H+ | cytosol | 1.1.1.100, 2.3.1.85, 2.3.1.86 | rhy:RD110_05585 or mhos:CXR34_11330 or leif:HF024_17670 or gph:GEMMAAP_10890 or noo:FE634_05475 | -
Beta-Ketoacyl-Acp Synthetase | Dodecanoyl-ACP + Malonyl-acyl-carrierprotein- ⇌ CO2 + 3-oxotetradecanoyl-acp + ACP | cytosol | 2.3.1.179, 2.3.1.180, 2.3.1.41 | mhos:CXR34_10240 | -
3-Oxo-Meristoyl-[Acyl-Carrier Protein] Reductase | HMA + NADP ⇌ 3-oxotetradecanoyl-acp + NADPH | cytosol | 1.1.1.100, 2.3.1.85, 2.3.1.86 | rhy:RD110_05585 or mhos:CXR34_11330 or leif:HF024_17670 or gph:GEMMAAP_10890 or noo:FE634_05475 | -
3-oxo-octanoyl-[acyl-carrier protein] synthase | H+ + Hexanoyl-ACP + Malonyl-acyl-carrierprotein- ⇌ CO2 + 3-oxooctanoyl-acp + ACP | cytosol | 2.3.1.179, 2.3.1.180, 2.3.1.41 | mhos:CXR34_10240 | -
(3R)-3-Hydroxyoctanoyl-[acyl-carrier-protein]:NADP+ oxidoreductase | (R)-3-Hydroxyoctanoyl-[acyl-carrier protein] + NADP ⇌ 3-oxooctanoyl-acp + NADPH + H+ | cytosol | 1.1.1.100, 2.3.1.85, 2.3.1.86 | rhy:RD110_05585 or mhos:CXR34_11330 or leif:HF024_17670 or gph:GEMMAAP_10890 or noo:FE634_05475 | -
Acetoacetyl-[Acyl-Carrier Protein] Synthase | Acetyl-ACP + Malonyl-acyl-carrierprotein- ⇌ CO2 + Acetoacetyl-ACP + ACP | cytosol | 2.3.1.179, 2.3.1.180, 2.3.1.41 | mhos:CXR34_10240 | -
(3R)-3-Hydroxybutanoyl-[acyl-carrier protein]:NADP+ oxidoreductase | (R)-3-Hydroxybutanoyl-[acyl-carrier protein] + NADP ⇌ Acetoacetyl-ACP + NADPH | cytosol | 1.1.1.100, 2.3.1.85, 2.3.1.86 | rhy:RD110_05585 or mhos:CXR34_11330 or leif:HF024_17670 or gph:GEMMAAP_10890 or noo:FE634_05475 | -
3-oxo-dodecanoyl-[acyl-carrier protein] synthase | Decanoyl-ACP + Malonyl-acyl-carrierprotein- ⇌ CO2 + 3-oxododecanoyl-acp + ACP | cytosol | 2.3.1.179, 2.3.1.180, 2.3.1.41 | mhos:CXR34_10240 | -
3-Oxo-Dodecanoyl-[Acyl-Carrier Protein] Reductase | D-3-Hydroxydodecanoyl-[acp] + NADP ⇌ 3-oxododecanoyl-acp + NADPH | cytosol | 1.1.1.100, 2.3.1.85, 2.3.1.86 | rhy:RD110_05585 or mhos:CXR34_11330 or leif:HF024_17670 or gph:GEMMAAP_10890 or noo:FE634_05475 | -
3-Oxoacyl-[Acyl-Carrier-Protein] Synthase Homolog | H+ + hexadecanoyl-acp + Malonyl-acyl-carrierprotein- ⇌ 3-Oxostearoyl-[acp] + CO2 + ACP | cytosol | 2.3.1.-, 2.3.1.179, 2.3.1.41 | mhos:CXR34_10240 | -
FabD | H+ + Malonyl-CoA + ACP ⇌ CoA + Malonyl-acyl-carrierprotein- | cytosol | 2.3.1.39, 2.3.1.85, 2.3.1.86 | mhos:CXR34_10255 | -
fatty-acyl-ACP hydrolase | H2O + Decanoyl-ACP ⇌ H+ + Decanoate + ACP | cytosol | 3.1.2.-, 3.1.2.14 | - | -
acetyl-CoA:[acyl-carrier-protein] S-acetyltransferase | Acetyl-CoA + ACP ⇌ CoA + Acetyl-ACP | cytosol | 2.3.1.179, 2.3.1.180, 2.3.1.38 | - | -
C-acyltransferase(decarboxylating, oxoacyl- and enoyl-reducing and | Myristoyl-ACP + NADP ⇌ (2E)-Tetradecenoyl-[acp] + NADPH + 2 H+ | cytosol | 1.3.1.10, 2.3.1.85 | maur:BOH66_10360 | -
Fatty-Acid Synthase | HMA ⇌ H2O + (2E)-Tetradecenoyl-[acp] | cytosol | 2.3.1.85, 2.3.1.86, 4.2.1.59 | ote:Oter_4016 | -
Acyl-Coenzyme A Ligase | Palmitate + ATP + CoA → PPi + AMP + H+ + Palmitoyl-CoA | cytosol | 6.2.1.3 | tcu:Tcur_2088 or mhos:CXR34_11695 or mhos:CXR34_11835 or mhos:CXR34_04020 or dku:Desku_2930 or mhos:CXR34_09670 or sve:SVEN_0876 | -
Fatty-Acid Synthase | (R)-3-Hydroxyoctanoyl-[acyl-carrier protein] ⇌ H2O + (2E)-Octenoyl-[acp] | cytosol | 2.3.1.85, 2.3.1.86, 4.2.1.58 | ote:Oter_4016 | -
Enoyl-[Acyl-Carrier-Protein] Reductase (Nadph) (N-C8:0) | (2E)-Octenoyl-[acp] + NADPH + H+ ⇌ NADP + Octanoyl-ACP | cytosol | 1.3.1.10, 1.3.1.39, 2.3.1.85 | maur:BOH66_10360 | -
Fatty-Acid Synthase | D-3-Hydroxyhexanoyl-[acp] ⇌ H2O + (2E)-Hexenoyl-[acp] | cytosol | 2.3.1.85, 2.3.1.86, 4.2.1.58 | ote:Oter_4016 | -
Enoyl-[Acyl-Carrier-Protein] Reductase (Nadph) (N-C6:0) | (2E)-Hexenoyl-[acp] + NADPH + H+ ⇌ Hexanoyl-ACP + NADP | cytosol | 1.3.1.10, 1.3.1.39, 2.3.1.85 | maur:BOH66_10360 | -
Fatty-Acid Synthase | (R)-3-Hydroxydecanoyl-[acyl-carrier protein] ⇌ H2O + H+ + (2E)-Decenoyl-[acp] | cytosol | 2.3.1.85, 2.3.1.86, 4.2.1.58 | ote:Oter_4016 | -
Enoyl-[Acyl-Carrier-Protein] Reductase (Nadph) (N-C10:0) | (2E)-Decenoyl-[acp] + NADPH + 2 H+ ⇌ Decanoyl-ACP + NADP | cytosol | 1.3.1.10, 2.3.1.85 | maur:BOH66_10360 | -
Crotonoyl-[Acyl-Carrier-Protein] Hydratase | (R)-3-Hydroxybutanoyl-[acyl-carrier protein] ⇌ H2O + But-2-enoyl-[acyl-carrier protein] | cytosol | 4.2.1.58 | ote:Oter_4016 | -
Enoyl-[Acyl-Carrier-Protein] Reductase (Nadph) (N-C4:0) | But-2-enoyl-[acyl-carrier protein] + NADPH + 2 H+ ⇌ Butyryl-ACP + NADP | cytosol | 1.3.1.10 | maur:BOH66_10360 | -
Fatty-Acid Synthase | D-3-Hydroxydodecanoyl-[acp] ⇌ H2O + (2E)-Dodecenoyl-[acp] | cytosol | 2.3.1.85, 2.3.1.86, 4.2.1.58 | ote:Oter_4016 | -
Enoyl-[Acyl-Carrier-Protein] Reductase (Nadph) (N-C12:0) | (2E)-Dodecenoyl-[acp] + NADPH + 2 H+ ⇌ Dodecanoyl-ACP + NADP | cytosol | 1.3.1.10, 1.3.1.39, 2.3.1.85 | maur:BOH66_10360 | -
Fatty-Acid Synthase | 2 H+ + R-3-hydroxypalmitoyl-acyl-carrierprotein- ⇌ H2O + (2E)-Hexadecenoyl-[acp] | cytosol | 2.3.1.85, 2.3.1.86, 4.2.1.61 | ote:Oter_4016 | -
Hexadecanoyl-[Acyl-Carrier Protein:Malonyl-Coa | (2E)-Hexadecenoyl-[acp] + NADPH + H+ ⇌ hexadecanoyl-acp + NADP | cytosol | 1.3.1.10, 2.3.1.85 | maur:BOH66_10360 | -
ACCOACr | ATP + Acetyl-CoA + H2CO3 → Malonyl-CoA + ADP + Phosphate + H+ | cytosol | 6.4.1.2 | mhos:CXR34_13935 or mhos:CXR34_02760 | -

Genes: rhy:RD110_05585, mhos:CXR34_11330, leif:HF024_17670, gph:GEMMAAP_10890, noo:FE634_05475, maur:BOH66_10360, tcu:Tcur_2088, mhos:CXR34_11695, mhos:CXR34_11835, mhos:CXR34_04020, dku:Desku_2930, mhos:CXR34_09670, sve:SVEN_0876, ote:Oter_4016, mhos:CXR34_10240, mhos:CXR34_13935, mhos:CXR34_02760, mhos:CXR34_10255